Organism: Flavobacterium supellecticarium. Proteins placed by automatic annotation (unreviewed entries).

Sub-pathway: L-glutamate from L-proline
Step 2 of 2: L-glutamate gamma-semialdehyde dehydrogenase (EC 1.2.1.88). Genes: pruA (E6C50_05175, A0A4S3ZZX3)
  L-glutamate 5-semialdehyde + NAD(+) + H2O = L-glutamate + NADH + 2 H(+) [RHEA:30235]

Pathway: L-proline degradation into L-glutamate (amino-acid degradation) in Flavobacterium supellecticarium.
